Organism: Punica granatum
Source: MapMan bin assignment (PLAZA 5.0)

Genes assigned to this bin (1):
- PGR042G1943

MapMan bin: Lipid metabolism > glycerolipid biosynthesis > phosphatidate > plastidial phosphatidate biosynthesis > glycerol-3-phosphate acyltransferase (ATS1)
Identifier: 5.2.1.1.2
Parent bin: Lipid metabolism > glycerolipid biosynthesis > phosphatidate > plastidial phosphatidate biosynthesis
